Lysine degradation - Aneurinibacillus soli
KEGG pathway asoc00310
Organism: Aneurinibacillus soli (Prokaryotes > Bacteria > Bacilli > Aneurinibacillus)
Derived from the reference map by orthology, which does not show that the pathway is active here.
Class: Metabolism > Amino acid metabolism

## Lysine degradation, bacteria, L-lysine => glutarate => succinate/acetyl-CoA (module M00957, partly present)
1) L-Lysine => 5-Aminopentanamide. Reaction R00449. No gene is listed for this step.
2) 5-Aminopentanamide => 5-Aminopentanoate. Reaction R02273. No gene is listed for this step.
3) 5-Aminopentanoate <=> 5-Oxopentanoate. 5-Aminopentanoate + 2-Oxoglutarate <=> 5-Oxopentanoate + L-Glutamate (R02274, EC 2.6.1.48). Catalysed by 4-aminobutyrate aminotransferase / (S)-3-amino-2-methylpropionate transaminase / 5-aminovalerate transaminase: davT_1 (CB4_03266), davT_2 (CB4_03920).
4) 5-Oxopentanoate <=> Glutarate. 5-Oxopentanoate + NAD+ + H2O <=> Glutarate + NADH + H+ (R02401, EC 1.2.1.20). Catalysed by succinate-semialdehyde dehydrogenase / glutarate-semialdehyde dehydrogenase: gabD_1 (CB4_01036).
5) Glutarate + 2-Oxoglutarate => (S)-2-Hydroxyglutarate + Succinate. Glutarate + 2-Oxoglutarate + Oxygen <=> (S)-2-Hydroxyglutarate + Succinate + CO2 (R12216, EC 1.14.11.64). Catalysed by glutarate dioxygenase: CB4_03263.
6) (S)-2-Hydroxyglutarate => 2-Oxoglutarate. (S)-2-Hydroxyglutarate + Quinone <=> 2-Oxoglutarate + Hydroquinone (R12217, EC 1.1.5.13). Catalysed by (S)-2-hydroxyglutarate dehydrogenase: lhgO (CB4_03262).
7) From the product of step 4: Glutarate => Glutaryl-CoA. Reaction R13035. No gene is listed for this step.
8) Glutaryl-CoA => Crotonoyl-CoA. Reaction R02488. No gene is listed for this step.
9) Crotonoyl-CoA => (S)-3-Hydroxybutanoyl-CoA. (S)-3-Hydroxybutanoyl-CoA <=> Crotonoyl-CoA + H2O (R03026, EC 4.2.1.17). Catalysed by enoyl-CoA hydratase: echA8_4 (CB4_03663).
10) (S)-3-Hydroxybutanoyl-CoA <=> Acetoacetyl-CoA. Reaction R01975. No gene is listed for this step.
11) Acetoacetyl-CoA => Acetyl-CoA. 2 Acetyl-CoA <=> CoA + Acetoacetyl-CoA (R00238, EC 2.3.1.9). Catalysed by acetyl-CoA C-acetyltransferase: mmgA (CB4_00553), thlA_1 (CB4_00588), thlA_2 (CB4_01025), thlA_3 (CB4_01996).

## Further reactions
L-Lysine <=> D-Lysine (R00460, EC 5.1.1.10). Catalysed by amino-acid racemase: CB4_04069.
Enzyme N6-(dihydrolipoyl)lysine => Enzyme N6-(lipoyl)lysine. Enzyme N6-(dihydrolipoyl)lysine + NAD+ <=> Enzyme N6-(lipoyl)lysine + NADH + H+ (R07618, EC 1.8.1.4). Catalysed by dihydrolipoyl dehydrogenase: lpd (CB4_03318), pdhD_1 (CB4_01307), pdhD_2 (CB4_03995).
Cadaverine => 5-Aminopentanal. Cadaverine + 2-Oxoglutarate <=> 5-Aminopentanal + L-Glutamate (R12214, EC 2.6.1.82). Catalysed by putrescine aminotransferase: patA_1 (CB4_00046).
L-Lysine <=> (3S)-3,6-Diaminohexanoate (R00461, EC 5.4.3.2). Catalysed by lysine 2,3-aminomutase: kamA (CB4_00002).
(S)-5-Amino-3-oxohexanoic acid => Acetoacetate + L-3-Aminobutyryl-CoA. (S)-5-Amino-3-oxohexanoic acid + Acetyl-CoA <=> L-3-Aminobutyryl-CoA + Acetoacetate (R10564, EC 2.3.1.247). Catalysed by 3-keto-5-aminohexanoate cleavage enzyme: kce (CB4_00640).
4-Trimethylammoniobutanal => 4-Trimethylammoniobutanoate. 4-Trimethylammoniobutanal + NAD+ + H2O <=> 4-Trimethylammoniobutanoate + NADH + H+ (R03283, EC 1.2.1.3). Catalysed by aldehyde dehydrogenase (NAD+): gbsA_3 (CB4_03347), alkH (CB4_02047).
